Chorismate biosynthesis in Dichomitus squalens

Class: Metabolic intermediate biosynthesis. Proteins placed by automatic annotation (unreviewed entries).

Sub-pathway: chorismate from D-erythrose 4-phosphate and phosphoenolpyruvate
Step 1 of 7: 3-deoxy-7-phosphoheptulonate synthase (EC 2.5.1.54). Genes: BD310DRAFT_937832 (A0A4Q9PI22)
  D-erythrose 4-phosphate + phosphoenolpyruvate + H2O = 7-phospho-2-dehydro-3-deoxy-D-arabino-heptonate + phosphate [RHEA:14717]
Step 6 of 7: 3-phosphoshikimate 1-carboxyvinyltransferase (EC 2.5.1.19); 3-dehydroquinate synthase (EC 4.2.3.4); 3-dehydroquinate dehydratase (EC 4.2.1.10); shikimate dehydrogenase (NADP(+)) (EC 1.1.1.25); shikimate kinase (EC 2.7.1.71). Genes: BD310DRAFT_1039938 (A0A4Q9PS92)
  3-phosphoshikimate + phosphoenolpyruvate = 5-O-(1-carboxyvinyl)-3-phosphoshikimate + phosphate [RHEA:21256]
  7-phospho-2-dehydro-3-deoxy-D-arabino-heptonate = 3-dehydroquinate + phosphate [RHEA:21968]
  3-dehydroquinate = 3-dehydroshikimate + H2O [RHEA:21096]
  shikimate + NADP(+) = 3-dehydroshikimate + NADPH + H(+) [RHEA:17737]
  shikimate + ATP = 3-phosphoshikimate + ADP + H(+) [RHEA:13121]
Step 7 of 7: chorismate synthase (EC 4.2.3.5). Genes: BD310DRAFT_909193 (A0A4Q9PIV6)
  5-O-(1-carboxyvinyl)-3-phosphoshikimate = chorismate + phosphate [RHEA:21020]
